Clusters of the STRING functional association network
Organism: Xenorhabdus nematophila ATCC 19061
Each line gives the genes, then the name.

XNC1_RS00055, dinJ, XNC1_RS24505, XNC1_RS01910, tnaA, XNC1_RS01920, XNC1_RS01925, XNC1_0447, XNC1_0448, XNC1_RS01930, XNC1_0729, XNC1_RS03105, XNC1_0731, XNC1_RS03110, XNC1_0733, ycdH, hpaB, hpaA, yfaV, yfaU, hpaH, XNC1_RS03470, hpaD, betB, XNC1_RS03485, XNC1_RS03490, hpaR, XNC1_0966, tesB, XNC1_RS04185, yajL, XNC1_RS04245, XNC1_RS04250, xcnN, xcnM, xcnJ, yebF, XNC1_RS08195, XNC1_RS08955, XNC1_2128, XNC1_RS08960, XNC1_RS08965, XNC1_RS08970, XNC1_RS08975, tnaA-2, yigM, yjcE, XNC1_3896, XNC1_3897, XNC1_RS16425, XNC1_RS18855 -> Mixed, incl. Tyrosine metabolism, and Cellular biogenic amine metabolic process
dinJ, XNC1_RS24505, XNC1_RS01910, tnaA, XNC1_RS01920, XNC1_RS01925, XNC1_0447, XNC1_0448, XNC1_RS01930, ycdH, hpaB, hpaA, yfaV, yfaU, hpaH, XNC1_RS03470, hpaD, betB, XNC1_RS03485, XNC1_RS03490, hpaR, XNC1_RS04185, yajL, yebF, XNC1_RS08195, XNC1_RS08955, XNC1_2128, XNC1_RS08960, XNC1_RS08965, XNC1_RS08970, XNC1_RS08975, tnaA-2 -> Mixed, incl. Tyrosine metabolism, and Tryptophan catabolic process
dinJ, XNC1_RS24505, XNC1_RS01910, tnaA, XNC1_RS01920, XNC1_RS01925, XNC1_0447, XNC1_0448, XNC1_RS01930, ycdH, hpaB, hpaA, yfaV, yfaU, hpaH, XNC1_RS03470, hpaD, betB, XNC1_RS03485, XNC1_RS03490, hpaR, XNC1_RS04185, yajL, tnaA-2 -> Mixed, incl. Tyrosine metabolism, and Tryptophan catabolic process
XNC1_RS01910, XNC1_RS01920, XNC1_RS01925, XNC1_0447, XNC1_0448, XNC1_RS01930, ycdH, hpaB, hpaA, yfaV, yfaU, hpaH, XNC1_RS03470, hpaD, betB, XNC1_RS03485, XNC1_RS03490, hpaR -> Tyrosine metabolism, and Rhamnose metabolic process
hpaA, yfaV, yfaU, hpaH, XNC1_RS03470, hpaD, betB, XNC1_RS03485, XNC1_RS03490, hpaR -> Tyrosine metabolism, and Rhamnose metabolic process
XNC1_RS03470, hpaD, betB, XNC1_RS03485, XNC1_RS03490 -> Degradation of aromatic compounds
XNC1_RS01910, XNC1_RS01920, XNC1_RS01925, XNC1_RS01930, ycdH, hpaB -> HpaB/PvcC/4-BUDH, and Kynurenine metabolic process
gidB, gidA, mnmE, yidD, rnpA -> Mixed, incl. Protein carrier chaperone, and rRNA (guanine-N7)-methylation
dinJ, XNC1_RS24505, tnaA, XNC1_RS04185, yajL, tnaA-2 -> Mixed, incl. Tryptophanase activity, and RelB antitoxin
XNC1_RS08955, XNC1_2128, XNC1_RS08960, XNC1_RS08965, XNC1_RS08970 -> Mixed, incl. Lactoylglutathione lyase activity, and Helix-turn-helix, type 11
XNC1_RS00055, XNC1_0729, XNC1_RS03105, XNC1_0731, XNC1_RS03110, XNC1_0733, XNC1_0966, tesB, XNC1_RS04245, XNC1_RS04250, xcnN, xcnM, xcnJ, yigM, yjcE, XNC1_3896, XNC1_3897, XNC1_RS16425, XNC1_RS18855 -> Mixed, incl. Antibiotic metabolic process, and Alpha/beta hydrolase fold-1
XNC1_RS00055, XNC1_0966, tesB, XNC1_RS04245, XNC1_RS04250, xcnN, xcnM, xcnJ, yigM, yjcE, XNC1_3896, XNC1_3897, XNC1_RS16425, XNC1_RS18855 -> Mixed, incl. Antibiotic metabolic process, and Fatty acid desaturase
XNC1_RS00055, XNC1_0966, tesB, xcnN, xcnM, XNC1_RS18855 -> Mixed, incl. Fatty acid desaturase, and CoA hydrolase activity
yigM, yjcE, XNC1_3896, XNC1_3897, XNC1_RS16425 -> Mixed, incl. Penicillin amidase, and Cation/H+ exchanger
XNC1_0729, XNC1_RS03105, XNC1_0731, XNC1_RS03110, XNC1_0733 -> Mixed, incl. Hydroxyacylglutathione hydrolase activity, and Alpha/beta hydrolase family
XNC1_RS02385, XNC1_0549, XNC1_RS02395, XNC1_RS02590, XNC1_RS02595, XNC1_RS02600, XNC1_RS02605, XNC1_RS02610, XNC1_RS02615, XNC1_RS02620, XNC1_RS02625, XNC1_RS02630, arsH, XNC1_RS02645, poxA, XNC1_RS04220, XNC1_RS04225, XNC1_RS04230, XNC1_RS04235, XNC1_RS05905, XNC1_RS08560, XNC1_2152, blsG, XNC1_RS09105, XNC1_RS09110, XNC1_RS09115, mdtJ, mdtI, XNC1_2302, XNC1_RS09670, nemA, XNC1_RS24105, XNC1_RS10240, XNC1_2446, XNC1_RS13320, yfcA, yjeK, efp, XNC1_3612, sugE, dkgA, XNC1_RS17325 -> Mostly uncharacterized, incl. Lysine catabolic process, and Small multidrug resistance protein
XNC1_RS02385, XNC1_0549, XNC1_RS02395, XNC1_RS02590, XNC1_RS02595, XNC1_RS02600, XNC1_RS02605, XNC1_RS02610, XNC1_RS02615, XNC1_RS02620, XNC1_RS02625, XNC1_RS02630, arsH, XNC1_RS02645, XNC1_RS05905, XNC1_RS08560, XNC1_2152, XNC1_RS09105, XNC1_RS09110, XNC1_RS09115, XNC1_2302, XNC1_RS09670, nemA, XNC1_RS24105, XNC1_RS10240, XNC1_2446, dkgA, XNC1_RS17325 -> Mostly uncharacterized, incl. Aldo-keto reductase, and ABC-2 transporter-like
XNC1_RS02590, XNC1_RS02595, XNC1_RS02600, XNC1_RS02605, XNC1_RS02610, XNC1_RS02615, XNC1_RS02620, XNC1_RS02625, XNC1_RS02630, arsH, XNC1_RS02645, XNC1_2152, XNC1_RS09105, XNC1_RS09110, XNC1_RS09115, dkgA, XNC1_RS17325 -> Mixed, incl. Aldo-keto reductase, and ABC-2 transporter-like
XNC1_RS02590, XNC1_RS02595, XNC1_RS02600, XNC1_RS02605, XNC1_RS02610, XNC1_RS02615, XNC1_RS02620, XNC1_RS02625, XNC1_RS02630, dkgA -> Mixed, incl. Aldo-keto reductase, and ABC-2 transporter-like
XNC1_RS02610, XNC1_RS02615, XNC1_RS02620, XNC1_RS02625, XNC1_RS02630 -> ABC-2 transporter-like, and Amidohydrolase-related
XNC1_2152, XNC1_RS09105, XNC1_RS09110, XNC1_RS09115, XNC1_RS17325 -> Mixed, incl. Ethanol oxidation, and Rieske [2Fe-2S] domain
ychF, pth, XNC1_2102, XNC1_2110, prfA, prmC, ychA -> Mixed, incl. RF-1 domain, and Methyltransferase HemK-like
XNC1_RS05905, XNC1_RS08560, XNC1_2302, XNC1_RS09670, nemA, XNC1_RS24105, XNC1_RS10240, XNC1_2446 -> Mixed, incl. Methyltransferase domain 25, and NADH:flavin oxidoreductase / NADH oxidase family
poxA, XNC1_RS04220, XNC1_RS04225, XNC1_RS04230, XNC1_RS04235, blsG, XNC1_RS13320, yfcA, yjeK, efp -> Mixed, incl. Lysine catabolic process, and ATP-grasp domain
poxA, XNC1_RS04220, blsG, yjeK, efp -> Lysine catabolic process, and lysyl-tRNA aminoacylation
XNC1_RS05290, XNC1_1249, XNC1_RS07170, XNC1_RS07175, XNC1_2093, XNC1_2094, XNC1_2095, XNC1_RS08820, XNC1_RS08825, XNC1_RS08830, XNC1_RS08835, XNC1_RS12435, XNC1_RS12440 -> Mixed, incl. Cytosine catabolic process, and PAS fold
XNC1_2093, XNC1_2094, XNC1_2095, XNC1_RS08820, XNC1_RS08825, XNC1_RS08830, XNC1_RS08835 -> Mixed, incl. Cytosine catabolic process, and DDE transposase sub-family
XNC1_RS23185, XNC1_RS02335, XNC1_RS02990, XNC1_RS02995, XNC1_0700, XNC1_RS07045, XNC1_1647, XNC1_RS07050, XNC1_RS07055, slyB, pdxH, pdxY, XNC1_2251, XNC1_RS09485, XNC1_RS09490, XNC1_RS09535, XNC1_RS24530, ptsJ, XNC1_RS09635, XNC1_RS09640, XNC1_RS09645, pdxJ, XNC1_RS15705, XNC1_3731, ygdL, mltA -> Mixed, incl. Vitamin B6 biosynthetic process, and Protein of unknown function DUF1348
XNC1_RS02990, XNC1_RS02995, XNC1_0700, slyB, pdxH, pdxY, XNC1_2251, XNC1_RS09485, XNC1_RS09490, pdxJ, XNC1_RS15705, XNC1_3731, ygdL, mltA -> Mixed, incl. Vitamin B6 biosynthetic process, and RlpA-like domain superfamily
XNC1_RS02990, XNC1_RS02995, XNC1_0700, pdxH, pdxY, pdxJ -> Vitamin B6 biosynthetic process, and Enoyl-(Acyl carrier protein) reductase
XNC1_2251, XNC1_RS09485, XNC1_RS09490, XNC1_RS15705, XNC1_3731 -> Mixed, incl. Transcription regulators MarR/SlyA-like, and Pyridoxamine 5-phosphate oxidase, putative
XNC1_RS23185, XNC1_RS02335, XNC1_RS07045, XNC1_1647, XNC1_RS07050, XNC1_RS07055, XNC1_RS09535, XNC1_RS24530, ptsJ, XNC1_RS09635, XNC1_RS09640, XNC1_RS09645 -> Mixed, incl. Protein of unknown function DUF1348, and Tetracyclin repressor-like, C-terminal domain superfamily
XNC1_RS23185, XNC1_RS02335, ptsJ, XNC1_RS09635, XNC1_RS09640, XNC1_RS09645 -> Mixed, incl. SnoaL-like domain, and Peroxiredoxin activity
XNC1_RS02725, ybgL, XNC1_RS02735, XNC1_RS03165, pcp, XNC1_RS03270, XNC1_RS03275, XNC1_0772, XNC1_0773, XNC1_RS03285, dctA, XNC1_1243, betA, betB-2, betI, betT, XNC1_RS22740, XNC1_RS06925, uhpT, XNC1_1946, XNC1_RS08270, ydcW, XNC1_RS09550, yhaI, XNC1_RS09565, XNC1_RS09570, ybjR, yaaJ, XNC1_RS13290, XNC1_3618, XNC1_RS15205, XNC1_RS15210, feaB, XNC1_3944, iclR -> Mostly uncharacterized, incl. Symport, and Aldehyde dehydrogenase, glutamic acid active site
sodA, XNC1_0054, XNC1_RS00630, ppiB, cspE, sodB, tpx -> Mixed, incl. Superoxide dismutase activity, and AhpC/TSA family
XNC1_RS02725, ybgL, XNC1_RS02735, XNC1_RS03165, pcp, XNC1_RS03270, XNC1_RS03275, XNC1_0772, XNC1_0773, XNC1_RS03285, XNC1_RS22740, XNC1_RS06925, ybjR, yaaJ, XNC1_RS13290, XNC1_3944, iclR -> Mostly uncharacterized, incl. Alanine transport, and GntR, C-terminal
XNC1_RS02725, ybgL, XNC1_RS02735, pcp, XNC1_RS03270, XNC1_RS03275, XNC1_0772, XNC1_0773, XNC1_RS03285, XNC1_RS13290, XNC1_3944, iclR -> Mostly uncharacterized, incl. GntR, C-terminal, and Omega peptidase activity
XNC1_RS02725, ybgL, XNC1_RS02735, XNC1_RS13290, iclR -> Mixed, incl. GntR, C-terminal, and Cyclophilin-like domain superfamily
pcp, XNC1_RS03270, XNC1_RS03275, XNC1_0772, XNC1_0773, XNC1_RS03285 -> Mixed, incl. Omega peptidase activity, and PAS fold-4
XNC1_RS03165, XNC1_RS22740, XNC1_RS06925, ybjR, yaaJ -> Alanine transport, and Peptidoglycan binding-like
